# Ubiquinone and other terpenoid-quinone biosynthesis - Oxynema acuminatum
KEGG pathway oac00130
Organism: Oxynema acuminatum (Prokaryotes > Bacteria > Cyanobacteriota > Oxynema)
Projected from a reference pathway through KEGG orthologs, so not all of it need apply to this organism.
Class: Metabolism > Metabolism of cofactors and vitamins

Ubiquinone (UQ), also called coenzyme Q, and plastoquinone (PQ) are electron carriers in oxidative phosphorylation and photosynthesis, respectively. The quinoid nucleus of ubiquinone is derived from the shikimate pathway; 4-hydroxybenzoate is directly formed from chorismate in bacteria, while it can be formed from either chorismate or tyrosine in yeast. The following biosynthesis of terpenoid moiety involves reactions of prenylation, decarboxylation, and three hydroxylations alternating with three methylations. The order of these reactions are somewhat different between bacteria and yeast. Phylloquinone (vitamin K1), menaquinone (vitamin K2), and tocopherol (vitamin E) are fat-soluble vitamins. Phylloquinone is a compound present in all photosynthetic plants serving as a cofactor for photosystem I-mediated electron transport. Menaquinone is an obligatory component of the electron-transfer pathway in bacteria.

[Tocopherol/tocotorienol biosynthesis, homogentisate + phytyl/geranylgeranyl-PP => tocopherol/tocotorienol (module M00112, complete in this genome)]
(1) Phytyl diphosphate + Homogentisate => 2-Methyl-6-phytylquinol. Phytyl diphosphate + Homogentisate <=> 2-Methyl-6-phytylquinol + Diphosphate + CO2 (R07500, EC 2.5.1.115). Catalysed by homogentisate phytyltransferase / homogentisate geranylgeranyltransferase: Oscil6304_3681.
(2) 2-Methyl-6-phytylquinol => 2,3-Dimethyl-5-phytylquinol. 2-Methyl-6-phytylquinol + S-Adenosyl-L-methionine <=> 2,3-Dimethyl-5-phytylquinol + S-Adenosyl-L-homocysteine (R07501, EC 2.1.1.295). Catalysed by MPBQ/MSBQ methyltransferase: Oscil6304_5103.
(3) 2,3-Dimethyl-5-phytylquinol <=> gamma-Tocopherol (R07502, EC 5.5.1.24). Catalysed by tocopherol cyclase: Oscil6304_3929.
(4) gamma-Tocopherol => alpha-Tocopherol. S-Adenosyl-L-methionine + gamma-Tocopherol <=> S-Adenosyl-L-homocysteine + alpha-Tocopherol (R07236, EC 2.1.1.95). Catalysed by tocopherol O-methyltransferase: Oscil6304_3680.
(5) From the product of step 1: 2-Methyl-6-phytylquinol <=> delta-Tocopherol (R07503, EC 5.5.1.24). Catalysed by tocopherol cyclase: Oscil6304_3929.
(6) delta-Tocopherol => beta-Tocopherol. delta-Tocopherol + S-Adenosyl-L-methionine <=> beta-Tocopherol + S-Adenosyl-L-homocysteine (R07504, EC 2.1.1.95). Catalysed by tocopherol O-methyltransferase: Oscil6304_3680.
(7) From the substrate of step 1: Geranylgeranyl diphosphate + Homogentisate => 6-Geranylgeranyl-2-methylbenzene-1,4-diol. Geranylgeranyl diphosphate + Homogentisate <=> Diphosphate + 6-Geranylgeranyl-2-methylbenzene-1,4-diol + CO2 (R10708, EC 2.5.1.116). Catalysed by homogentisate phytyltransferase / homogentisate geranylgeranyltransferase: Oscil6304_3681.
(8) 6-Geranylgeranyl-2-methylbenzene-1,4-diol => 6-Geranylgeranyl-2,3-dimethylbenzene-1,4-diol. S-Adenosyl-L-methionine + 6-Geranylgeranyl-2-methylbenzene-1,4-diol <=> S-Adenosyl-L-homocysteine + 6-Geranylgeranyl-2,3-dimethylbenzene-1,4-diol (R10710, EC 2.1.1.295). Catalysed by MPBQ/MSBQ methyltransferase: Oscil6304_5103.
(9) 6-Geranylgeranyl-2,3-dimethylbenzene-1,4-diol => gamma-Tocotrienol. gamma-Tocotrienol <=> 6-Geranylgeranyl-2,3-dimethylbenzene-1,4-diol (R10624, EC 5.5.1.24). Catalysed by tocopherol cyclase: Oscil6304_3929.
(10) gamma-Tocotrienol => alpha-Tocotrienol. S-Adenosyl-L-methionine + gamma-Tocotrienol <=> S-Adenosyl-L-homocysteine + alpha-Tocotrienol (R10491, EC 2.1.1.95). Catalysed by tocopherol O-methyltransferase: Oscil6304_3680.
(11) From the product of step 7: 6-Geranylgeranyl-2-methylbenzene-1,4-diol => delta-Tocotrienol. delta-Tocotrienol <=> 6-Geranylgeranyl-2-methylbenzene-1,4-diol (R10623, EC 5.5.1.24). Catalysed by tocopherol cyclase: Oscil6304_3929.
(12) delta-Tocotrienol => beta-Tocotrienol. S-Adenosyl-L-methionine + delta-Tocotrienol <=> S-Adenosyl-L-homocysteine + beta-Tocotrienol (R10492, EC 2.1.1.95). Catalysed by tocopherol O-methyltransferase: Oscil6304_3680.

[Phylloquinone biosynthesis, chorismate (+ phytyl-PP) => phylloquinol (module M00932, complete in this genome)]
(1) Chorismate <=> Isochorismate (R01717, EC 5.4.4.2). Catalysed by menaquinone-specific isochorismate synthase: Oscil6304_1890.
(2) Isochorismate => 2-Succinyl-5-enolpyruvyl-6-hydroxy-3-cyclohexene-1-carboxylate. Isochorismate + 2-Oxoglutarate <=> 2-Succinyl-5-enolpyruvyl-6-hydroxy-3-cyclohexene-1-carboxylate + CO2 (R08165, EC 2.2.1.9). Catalysed by 2-succinyl-5-enolpyruvyl-6-hydroxy-3-cyclohexene-1-carboxylate synthase: Oscil6304_1891.
(3) 2-Succinyl-5-enolpyruvyl-6-hydroxy-3-cyclohexene-1-carboxylate => (1R,6R)-6-Hydroxy-2-succinylcyclohexa-2,4-diene-1-carboxylate. 2-Succinyl-5-enolpyruvyl-6-hydroxy-3-cyclohexene-1-carboxylate <=> (1R,6R)-6-Hydroxy-2-succinylcyclohexa-2,4-diene-1-carboxylate + Pyruvate (R08166, EC 4.2.99.20). Catalysed by 2-succinyl-6-hydroxy-2,4-cyclohexadiene-1-carboxylate synthase: Oscil6304_1887.
(4) (1R,6R)-6-Hydroxy-2-succinylcyclohexa-2,4-diene-1-carboxylate => 2-Succinylbenzoate. 2-Succinylbenzoate + H2O <=> (1R,6R)-6-Hydroxy-2-succinylcyclohexa-2,4-diene-1-carboxylate (R04031, EC 4.2.1.113). Catalysed by o-succinylbenzoate synthase: Oscil6304_1886.
(5) 2-Succinylbenzoate => 2-Succinylbenzoyl-CoA. ATP + 2-Succinylbenzoate + CoA <=> AMP + Diphosphate + 2-Succinylbenzoyl-CoA (R04030, EC 6.2.1.26). Catalysed by o-succinylbenzoate---CoA ligase: Oscil6304_1885.
(6) 2-Succinylbenzoyl-CoA <=> 1,4-Dihydroxy-2-naphthoyl-CoA. 2-Succinylbenzoyl-CoA <=> 1,4-Dihydroxy-2-naphthoyl-CoA + H2O (R07263, EC 4.1.3.36). Catalysed by naphthoate synthase: Oscil6304_5938.
(7) 1,4-Dihydroxy-2-naphthoyl-CoA => 1,4-Dihydroxy-2-naphthoate. 1,4-Dihydroxy-2-naphthoyl-CoA + H2O <=> 1,4-Dihydroxy-2-naphthoate + CoA (R07262, EC 3.1.2.28). Catalysed by 1,4-dihydroxy-2-naphthoyl-CoA hydrolase: Oscil6304_1883.
(8) 1,4-Dihydroxy-2-naphthoate => 2-Carboxy-1,4-naphthoquinone. Reaction R12254. No gene is listed for this step.
(9) 2-Carboxy-1,4-naphthoquinone + Phytyl diphosphate => 2-Phytyl-1,4-naphthoquinone. Phytyl diphosphate + 2-Carboxy-1,4-naphthoquinone <=> 2-Phytyl-1,4-naphthoquinone + Diphosphate + CO2 (R12255, EC 2.5.1.130). Catalysed by 2-carboxy-1,4-naphthoquinone phytyltransferase: Oscil6304_1888.
(10) 2-Phytyl-1,4-naphthoquinone => Demethylphylloquinol. 2-Phytyl-1,4-naphthoquinone + NADPH + H+ <=> Demethylphylloquinol + NADP+ (R11061, EC 1.6.5.12). Catalysed by demethylphylloquinone reductase: Oscil6304_3986.
(11) Demethylphylloquinol => Phylloquinol. Demethylphylloquinol + S-Adenosyl-L-methionine <=> Phylloquinol + S-Adenosyl-L-homocysteine (R04994, EC 2.1.1.329). Catalysed by demethylphylloquinol methyltransferase: Oscil6304_0831.

[Further reactions]
* 4-Hydroxybenzoate + all-trans-Polyprenyl diphosphate => 4-Hydroxy-3-polyprenylbenzoate. all-trans-Polyprenyl diphosphate + 4-Hydroxybenzoate <=> 4-Hydroxy-3-polyprenylbenzoate + Diphosphate (R05000, EC 2.5.1.39). Catalysed by 4-hydroxybenzoate polyprenyltransferase: Oscil6304_4572.
* Chorismate <=> 4-Hydroxybenzoate. 4-Hydroxybenzoate + Pyruvate <=> Chorismate (R01302, EC 4.1.3.40). Catalysed by chorismate lyase: Oscil6304_0868.
* 4-Hydroxy-3-polyprenylbenzoate => 2-Polyprenylphenol. 2-Polyprenylphenol + CO2 <=> 4-Hydroxy-3-polyprenylbenzoate (R04985, EC 4.1.1.98). Catalysed by 4-hydroxy-3-polyprenylbenzoate decarboxylase: Oscil6304_1678; flavin prenyltransferase: Oscil6304_3260.
* 2-Polyprenyl-6-methoxyphenol => 2-Methoxy-6-all-trans-polyprenyl-1,4-benzoquinol. 2-Polyprenyl-6-methoxyphenol + Oxygen <=> 2-Methoxy-6-all-trans-polyprenyl-1,4-benzoquinol + H2O (R12658, EC 1.14.13.-). Catalysed by 2-octaprenyl-6-methoxyphenol hydroxylase: Oscil6304_0469.
* 2-Methyl-6-solanyl-1,4-benzoquinol => Plastoquinol-9. S-Adenosyl-L-methionine + 2-Methyl-6-solanyl-1,4-benzoquinol <=> S-Adenosyl-L-homocysteine + Plastoquinol-9 (R10709, EC 2.1.1.295). Catalysed by MPBQ/MSBQ methyltransferase: Oscil6304_5103.
* 3-(4-Hydroxyphenyl)pyruvate => Homogentisate. 3-(4-Hydroxyphenyl)pyruvate + Oxygen <=> Homogentisate + CO2 (R02521, EC 1.13.11.27). Catalysed by 4-hydroxyphenylpyruvate dioxygenase: Oscil6304_1676.
* 2-Polyprenyl-6-methoxyphenol + Oxygen <=> 2-Polyprenyl-6-methoxy-1,4-benzoquinone + H2O (R08773, EC 1.14.13.-). Catalysed by 2-octaprenyl-6-methoxyphenol hydroxylase: Oscil6304_0469.

[Compounds on the reference map, across all species]
L-Tyrosine; 4-Hydroxybenzoate; p-Coumaroyl-CoA; Chorismate; Geranyl diphosphate; Geranylgeranyl diphosphate; Ubiquinol; Ubiquinone; trans-Cinnamate; Homogentisate; 4-Coumarate; Menaquinone; Isochorismate; 3-(4-Hydroxyphenyl)pyruvate; Phylloquinone; alpha-Tocopherol; gamma-Tocopherol; 2-Succinylbenzoate; 4-Hydroxybenzoyl-CoA; 2-Succinylbenzoyl-CoA; Phylloquinol; 1,4-Dihydroxy-2-naphthoate; (R)-3-(4-Hydroxyphenyl)lactate; 4-(beta-D-Glucosyloxy)benzoate; all-trans-Nonaprenyl diphosphate; Phytyl diphosphate; 2-Polyprenylphenol; (1R,6R)-6-Hydroxy-2-succinylcyclohexa-2,4-diene-1-carboxylate; Menaquinol; all-trans-Polyprenyl diphosphate; 4-Hydroxy-3-polyprenylbenzoate; Vitamin K1 epoxide; Spirodilactone; Geranylhydroquinone; 2-Phytyl-1,4-naphthoquinone; delta-Tocopherol; beta-Tocopherol; alpha-Tocotrienol; beta-Tocotrienol; gamma-Tocotrienol; delta-Tocotrienol; 1,4-Dihydroxy-2-naphthoyl-CoA; 2-Methyl-6-phytylquinol; 2,3-Dimethyl-5-phytylquinol; 2-Succinyl-5-enolpyruvyl-6-hydroxy-3-cyclohexene-1-carboxylate; Plastoquinol-9; Futalosine; Dehypoxanthine futalosine; Cyclic dehypoxanthine futalosine; 1,4-Dihydroxy-6-naphthoate; Shikonin; 2-Polyprenyl-6-hydroxyphenol; 2-Polyprenyl-6-methoxyphenol; 3,4-Dihydroxy-5-polyprenylbenzoate; 3-Methoxy-4-hydroxy-5-polyprenylbenzoate; 2-Polyprenyl-3-methyl-6-methoxy-1,4-benzoquinone; 2-Polyprenyl-3-methyl-5-hydroxy-6-methoxy-1,4-benzoquinone; 2-Methyl-6-solanyl-1,4-benzoquinol; Geranyl-hydroxybenzoate; 3''-Hydroxy-geranylhydroquinone; Deoxyshikonin; Dihydroechinofuran; Dihydroshikonofuran; Demethylmenaquinol; 2-Methoxy-6-all-trans-polyprenyl-1,4-benzoquinol; 5-Methoxy-2-methyl-3-(all-trans-polyprenyl)benzene-1,4-diol; 2,3-Epoxymenaquinone; 6-Geranylgeranyl-2-methylbenzene-1,4-diol; 6-Geranylgeranyl-2,3-dimethylbenzene-1,4-diol; 3-[(1-Carboxyvinyl)oxy]benzoate; 6-Amino-6-deoxyfutalosine; Demethylphylloquinol; 3-Demethylubiquinol; 2-Carboxy-1,4-naphthoquinone

[Modules complete in this genome]
* Tocopherol/tocotorienol biosynthesis, homogentisate + phytyl/geranylgeranyl-PP => tocopherol/tocotorienol (M00112)
* Phylloquinone biosynthesis, chorismate (+ phytyl-PP) => phylloquinol (M00932)

[Related pathways]
* Oxidative phosphorylation; Phenylalanine, tyrosine and tryptophan biosynthesis; Terpenoid backbone biosynthesis
